Sec pathway in Sorangium cellulosum So ce56

Genome GCF_000067165.1 (Myxococcota); 7 of 9 orthologous groups present.

- SecA, Preprotein translocase subunit SecA (COG0653): SCE_RS00150 (WP_275935423.1, 1006 aa)
- SecE, Preprotein translocase subunit SecE (COG0690): SCE_RS02130 (WP_231864657.1, 209 aa)
- SecG, Protein translocase subunit SecG (COG1314): SCE_RS37630 (WP_012239955.1, 90 aa)
- SecY, Preprotein translocase subunit SecY (COG0201): SCE_RS40660 (WP_012240552.1, 442 aa)
- Srp, Signal recognition particle GTPase Srp/Ffh (COG0541): SCE_RS43750 (WP_012241149.1, 546 aa)
- FtsY, Signal recognition particle GTPase FtsY (COG0552): SCE_RS14935 (WP_012235539.1, 453 aa)
- YidC, Membrane protein insertase Oxa1/YidC/SpoIIIJ (COG0706): SCE_RS12900 (WP_012235152.1, 594 aa)
Not found in this genome: SecB (COG1952), Oxa1 (COG1422)
